MapMan bin: Photosynthesis > photorespiration > hydroxypyruvate reductase activities
Species: Setaria italica
Database: MapMan bin assignment (PLAZA 5.0)
Identifier: 1.3.6
Parent bin: Photosynthesis > photorespiration
Child terms with annotated genes: Photosynthesis > photorespiration > hydroxypyruvate reductase activities > peroxisomal hydroxypyruvate reductase (HPR1) (1); Photosynthesis > photorespiration > hydroxypyruvate reductase activities > non-peroxisomal hydroxypyruvate reductase (HPR) (6)

Photosynthesis > photorespiration > hydroxypyruvate reductase activities > peroxisomal hydroxypyruvate reductase (HPR1) (1):
Seita.1G001300

Photosynthesis > photorespiration > hydroxypyruvate reductase activities > non-peroxisomal hydroxypyruvate reductase (HPR) (6):
- Seita.5G009300
- Seita.7G005600
- Seita.7G008600
- Seita.7G008700
- Seita.7G008300
- Seita.7G008100
